Organism: Bacteroides sp. 1_1_14
Category: Metabolic
Propagated by homology from PW000793

Summary:
E. coli is able to utilize L-ascorbate (vitamin C) as the sole source of carbon under anaerobic and aerobic conditions. Ascorbic acid in the cytoplasm is processed through a spontaneous reaction with a hydrogen ion and hydrogen peroxide, producing water, dehydroascorbic acid and ascorbic acid. Dehydroascorbic acid reacts with water spontaneously producing an isomer, dehydroascorbate (bicyclic form). The compound then loses a hydrogen ion resulting in a 2,3-Diketo-L-gulonate which is then reduced through a NADH dependent 2,3 diketo-L-gulonate reductase, releasing a NAD and 3-Dehydro-L-gulonate. 3-Dehydro-L-gulonate is phosphorylated through an ATP mediated L-xylulose/3-keto-L-gulonate kinase resulting in an ADP, hydrogen ion and a 3-Keto-L-gulonate 6 phosphate. L-ascorbate can also be imported and converted to L-ascorbate-6-phosphate by the L-ascorbate PTS transporter. L-ascorbate-6-phosphate reacts with a probable L-ascorbate-6-phosphate lactonase ulaG, resulting in a 3-keto-L-gulonate 6-phosphate. The compound 3-keto-L-gulonate 6-phosphate can then be processed aerobically or anaerobically. Aerobic: 3-keto-L-gulonate 6-phosphate is decarboxylated by a 3-keto-L-gulonate-6-phosphate decarboxylase ulaD, releasing carbon dioxide and L-xylulose-5-phosphate, which is then changed into an isomer by L-ribulose-5-phosphate 3-epimerase ulaE, resulting in L-ribulose 5-phosphate. The product also changes into a different isomer through a L-ribulose-5-phosphate 4-epimerase ulaF resulting in Xylulose 5-phosphate, which is finally used as part of the pentose phosphate pathway. Anaerobic: 3-keto-L-gulonate 6-phosphate is decarboxylated by 3-keto-L-gulonate 6-phosphate decarboxylase sgbH, releasing carbon dioxide and L-xylulose-5-phosphate, which is changed into an isomer by predicted L-xylulose 5-phosphate 3-epimerase, resulting in L-ribulose 5-phosphate. The product again changes into a different isomer through a L-ribulose-5-phosphate 4-epimerase resulting in Xylulose 5-phosphate. Xylulose 5-phosphate then continues as part of the pentose phosphate pathway. Expression of the ula regulon is regulated by the L-ascorbate 6-phosphate-binding repressor UlaR and by cAMP-CRP. Under aerobic conditions, metabolism of L-ascorbate is hindered by the special reactivity and toxicity of this compound in the presence of oxygen.

Reactions among these elements:
1. Hydrogen peroxide + Hydrogen Ion + 2 Ascorbic acid => Dehydroascorbic acid + Ascorbic acid + 2 Water
2. Dehydroascorbic acid => 2,3-Diketo-L-gulonate + Hydrogen Ion
3. Dehydroascorbic acid + Water => dehydroascorbate (bicyclic form)
4. dehydroascorbate (bicyclic form) => Hydrogen Ion + 2,3-Diketo-L-gulonate
5.  L-ribulose 5-phosphate => Xylulose 5-phosphate; enzyme: L-ribulose-5-phosphate 4-epimerase

Proteins:
Membrane protein; Xylulose kinase; Orotidine 5'-phosphate decarboxylase; L-ribulose-5-phosphate 4-epimerase

Genes in the diagram:
HMPREF9007_04162, xylB, HMPREF9007_01203, HMPREF9007_04390, pyrF, HMPREF9007_01280, HMPREF9007_00936, HMPREF9007_02476, HMPREF9007_01154, HMPREF9007_01555, HMPREF9007_01228, HMPREF9007_01662

Compounds and other labels in the diagram:
2,3-Diketo-L-gulonate; 3-Dehydro-L-gulonate; 3-keto-L-gulonate 6-phosphate; Adenosine diphosphate; Adenosine triphosphate; Ascorbic acid; Carbon dioxide; dehydroascorbate (bicyclic form); Dehydroascorbic acid; Hydrogen Ion; Hydrogen peroxide; L-ascorbate 6-phosphate;  L-ribulose 5-phosphate; L-xylulose -5-phosphate; NAD; NADH; Phosphate; Protein; Water; Xylulose 5-phosphate

Pathway: Ascorbate Metabolism (PW393147)